Organism: Brassica oleracea
Source: PlantRegMap
Method: promoter motif matches that lie in conserved elements or pass the FunTFBS conservation filter

Targets with a functional binding site (FunTFBS) (20):
LOC106292631 LOC106296432 LOC106302191 LOC106304104 LOC106304600 LOC106306657 LOC106308276 LOC106308613 LOC106313098 LOC106322912 LOC106325349 LOC106325671 LOC106328966 LOC106331395 LOC106335370 LOC106338614 LOC106340734 LOC106341758 LOC106342655 LOC106342895

Targets with a motif in a conserved element (190):
LOC106292648, LOC106306185, LOC106341430, LOC106337203, LOC106292683, LOC106301840, LOC106304780, LOC106295277, LOC106339353, LOC106335425, LOC106334590, LOC106344393, LOC106335545, LOC106325514, LOC106315219, LOC106296997, LOC106303904, LOC106318237, LOC106324782, LOC106319616, LOC106313392, LOC106294306, LOC106294153, LOC106309401, LOC106326842,
LOC106331418, LOC106300355, LOC106306808, LOC106307525, LOC106305698, LOC106295683, LOC106327877, LOC106335139, LOC106338878, LOC106312790, LOC106333355, LOC106311660, LOC106311364, LOC106313991, LOC106340090, LOC106296218, LOC106318131, LOC106343504, LOC106318635, LOC106317500, LOC106311089, LOC106301824, LOC106305904, LOC106330125, LOC106343279,
LOC106297874, nad6, LOC106305599, LOC106312463, LOC106310522, LOC106292771, LOC106295206, LOC106301405, LOC106331329, LOC106321247, LOC106294304, LOC106317801, LOC106331317, LOC106308195, LOC106331633, LOC106319273, LOC106324090, LOC106304708, LOC106310963, LOC106337641, LOC106303563, LOC106315571, LOC106334521, LOC106301978, LOC106306510,
LOC106305169, LOC106300750, LOC106341794, LOC106318134, LOC106318065, LOC106337907, LOC106305338, LOC106319139, LOC106342005, LOC106303211, LOC106308957, LOC106325248, LOC106328769, LOC106297172, LOC106308148, LOC106324727, LOC106306027, LOC106312427, LOC106301392, LOC106329465, LOC106332181, LOC106342671, LOC106343627, LOC106344924, LOC106310452,
LOC106303221, LOC106333238, LOC106312604, LOC106311807, LOC106336094, LOC106292554, LOC106295376, LOC106319469, LOC106343120, LOC106324766, LOC106338547, LOC106335780, LOC106333859, LOC106313247, LOC106318454, LOC106335845, LOC106313881, LOC106303628, LOC106333958, LOC106331285, LOC106338114, LOC106308212, LOC106312989, LOC106334704, LOC106314994,
LOC106304076, LOC106307176, LOC106318162, LOC106343108, LOC106305535, LOC106323148, LOC106301246, LOC106343791, LOC106303681, LOC106304791, LOC106296709, LOC106316763, LOC106301835, LOC106328036, LOC106304015, LOC106299313, LOC106306508, LOC106296769, LOC106315106, LOC106331318, LOC106330019, LOC106305158, TRNAW-CCA, LOC106312659, LOC106320446,
LOC106326428, LOC106319709, LOC106304776, LOC106305958, LOC106294070, LOC106339687, LOC106319176, LOC106306291, LOC106312534, LOC106335773, LOC106339996, LOC106316202, LOC106294521, LOC106335047, LOC106344967, LOC106328067, LOC106314925, LOC106336856, LOC106310244, LOC106302250, LOC106334294, LOC106318890, LOC106321331, LOC106320190, LOC106310523,
LOC106312292, LOC106325142, LOC106313529, LOC106310475, LOC106327902, LOC106331290, LOC106335290, LOC106325511, LOC106326726, LOC106312969, LOC106308981, LOC106343934, LOC106333530, LOC106342751, LOC106326655

Regulon: LOC106299022 targets
Product: NAC domain-containing protein 30
